Pathway: Glycerolipid metabolism - Candidatus Nitrotoga sp. AM1P
KEGG pathway nim00561
Organism: Candidatus Nitrotoga sp. AM1P (Prokaryotes > Bacteria > Betaproteobacteria > Nitrotoga)
Derived from the reference map by orthology, which does not show that the pathway is active here.
Class: Metabolism > Lipid metabolism

Reactions:
  1-Acyl-sn-glycerol 3-phosphate => Phosphatidate. Phosphatidate + CoA <=> 1-Acyl-sn-glycerol 3-phosphate + Acyl-CoA (R02241, EC 2.3.1.51). Catalysed by 1-acyl-sn-glycerol-3-phosphate acyltransferase: W01_13840, W01_18020.
  Acyl phosphate + sn-Glycerol 3-phosphate => 1-Acyl-sn-glycerol 3-phosphate. Acyl phosphate + sn-Glycerol 3-phosphate <=> 1-Acyl-sn-glycerol 3-phosphate + Orthophosphate (R12241, EC 2.3.1.275). Catalysed by acyl phosphate:glycerol-3-phosphate acyltransferase: plsY (W01_20620).
  1,2-Diacyl-sn-glycerol => Phosphatidate. ATP + 1,2-Diacyl-sn-glycerol <=> ADP + Phosphatidate (R02240, EC 2.7.1.107). Catalysed by diacylglycerol kinase (ATP): dgkA (W01_08880).
  Acyl-[acyl-carrier protein] => Acyl phosphate. Acyl-[acyl-carrier protein] + Orthophosphate <=> Acyl phosphate + Acyl-carrier protein (R12240, EC 2.3.1.274). Catalysed by phosphate acyltransferase: plsX (W01_24310).
